Organism: Brachypodium distachyon
Source: MapMan bin assignment (PLAZA 5.0)

Genes assigned to this bin (2):
- LOC100823150 (ERAD-associated E3 ubiquitin-protein ligase HRD1)
- LOC100846690 (ERAD-associated E3 ubiquitin-protein ligase HRD1)

MapMan bin: Protein homeostasis > ubiquitin-proteasome system > membrane-associated protein degradation > ER-associated protein degradation (ERAD) > HRD1 E3 ubiquitin ligase complex > E3 ubiquitin ligase component HRD1
Identifier: 19.2.4.2.1.1
Parent bin: Protein homeostasis > ubiquitin-proteasome system > membrane-associated protein degradation > ER-associated protein degradation (ERAD) > HRD1 E3 ubiquitin ligase complex
